MapMan bin: Secondary metabolism > terpenoids > methylerythritol phosphate (MEP) pathway > 4-hydroxy-3-methylbut-2-enyl diphosphate reductase
Species: Avicennia marina
Database: MapMan bin assignment (PLAZA 5.0)
Identifier: 9.1.2.8
Parent bin: Secondary metabolism > terpenoids > methylerythritol phosphate (MEP) pathway

Genes assigned to this bin (2):
- MSTRG.16789
- MSTRG.5388
